Na+-translocating NADH dehydrogenase in Kovacikia minuta CCNUW1

Genome GCF_020091585.1 (Cyanobacteriota); 1 of 7 orthologous groups present.

- NqrB, Na+-transporting NADH:ubiquinone oxidoreductase, subunit NqrB (COG1805; EC 7.2.1.1): K9N68_RS33595 (WP_224342459.1, 341 aa)
  a ubiquinone + n Na(+)(in) + NADH + H(+) = a ubiquinol + n Na(+)(out) + NAD(+)
Not found in this genome: NqrA (COG1726), NqrC (COG2869), NqrD (COG1347), NqrE (COG2209), NqrF (COG2871), NqrM (COG2991)
